Thhalv10005514m.g targets (part 1 of 2)
Eutrema salsugineum, PlantRegMap

Method: promoter motif matches that lie in conserved elements or pass the FunTFBS conservation filter

Targets with a functional binding site (FunTFBS) (664):
Thhalv10003252m.g, Thhalv10012254m.g, Thhalv10026004m.g, Thhalv10013082m.g, Thhalv10028278m.g, Thhalv10017189m.g, Thhalv10007725m.g, Thhalv10020390m.g, Thhalv10016966m.g, Thhalv10024821m.g, Thhalv10013668m.g, Thhalv10026574m.g, Thhalv10019632m.g, Thhalv10028349m.g, Thhalv10015261m.g, Thhalv10005191m.g, Thhalv10016908m.g, Thhalv10014816m.g, Thhalv10002001m.g, Thhalv10009456m.g, Thhalv10014193m.g, Thhalv10003629m.g, Thhalv10024580m.g, Thhalv10016073m.g, Thhalv10007360m.g,
Thhalv10004197m.g, Thhalv10020828m.g, Thhalv10000836m.g, Thhalv10012891m.g, Thhalv10029309m.g, Thhalv10027430m.g, Thhalv10004006m.g, Thhalv10018050m.g, Thhalv10012194m.g, Thhalv10004727m.g, Thhalv10009992m.g, Thhalv10027047m.g, Thhalv10015336m.g, Thhalv10004293m.g, Thhalv10013679m.g, Thhalv10000920m.g, Thhalv10018483m.g, Thhalv10003549m.g, Thhalv10019862m.g, Thhalv10006149m.g, Thhalv10009418m.g, Thhalv10011023m.g, Thhalv10005748m.g, Thhalv10001836m.g, Thhalv10002200m.g,
Thhalv10021751m.g, Thhalv10023443m.g, Thhalv10028042m.g, Thhalv10018125m.g, Thhalv10008642m.g, Thhalv10015079m.g, Thhalv10011277m.g, Thhalv10003905m.g, Thhalv10008668m.g, Thhalv10028743m.g, Thhalv10002311m.g, Thhalv10006634m.g, Thhalv10020155m.g, Thhalv10021516m.g, Thhalv10010700m.g, Thhalv10008299m.g, Thhalv10025594m.g, Thhalv10006029m.g, Thhalv10013050m.g, Thhalv10015815m.g, Thhalv10019988m.g, Thhalv10000728m.g, Thhalv10019277m.g, Thhalv10028369m.g, Thhalv10004631m.g,
Thhalv10023768m.g, Thhalv10008598m.g, Thhalv10022606m.g, Thhalv10020276m.g, Thhalv10027579m.g, Thhalv10015138m.g, Thhalv10004404m.g, Thhalv10013222m.g, Thhalv10026821m.g, Thhalv10022575m.g, Thhalv10027267m.g, Thhalv10012479m.g, Thhalv10008540m.g, Thhalv10013606m.g, Thhalv10003979m.g, Thhalv10029072m.g, Thhalv10028573m.g, Thhalv10012634m.g, Thhalv10020408m.g, Thhalv10022982m.g, Thhalv10018994m.g, Thhalv10025887m.g, Thhalv10024182m.g, Thhalv10013851m.g, Thhalv10028301m.g,
Thhalv10009686m.g, Thhalv10026039m.g, Thhalv10029022m.g, Thhalv10016533m.g, Thhalv10014005m.g, Thhalv10028842m.g, Thhalv10003673m.g, Thhalv10011143m.g, Thhalv10023299m.g, Thhalv10001778m.g, Thhalv10027383m.g, Thhalv10009025m.g, Thhalv10013700m.g, Thhalv10011725m.g, Thhalv10004496m.g, Thhalv10029223m.g, Thhalv10001494m.g, Thhalv10010001m.g, Thhalv10009998m.g, Thhalv10026462m.g, Thhalv10020389m.g, Thhalv10021220m.g, Thhalv10007540m.g, Thhalv10004528m.g, Thhalv10017305m.g,
Thhalv10006730m.g, Thhalv10017667m.g, Thhalv10019684m.g, Thhalv10010007m.g, Thhalv10000112m.g, Thhalv10015909m.g, Thhalv10028338m.g, Thhalv10024715m.g, Thhalv10016101m.g, Thhalv10011322m.g, Thhalv10005606m.g, Thhalv10020176m.g, Thhalv10020636m.g, Thhalv10023275m.g, Thhalv10016049m.g, Thhalv10000318m.g, Thhalv10016892m.g, Thhalv10008690m.g, Thhalv10023070m.g, Thhalv10016543m.g, Thhalv10008437m.g, Thhalv10015395m.g, Thhalv10020102m.g, Thhalv10024708m.g, Thhalv10026811m.g,
Thhalv10014150m.g, Thhalv10001319m.g, Thhalv10017014m.g, Thhalv10022180m.g, Thhalv10022596m.g, Thhalv10013671m.g, Thhalv10025537m.g, Thhalv10027216m.g, Thhalv10005239m.g, Thhalv10006375m.g, Thhalv10015202m.g, Thhalv10009744m.g, Thhalv10025815m.g, Thhalv10009910m.g, Thhalv10020178m.g, Thhalv10010909m.g, Thhalv10028030m.g, Thhalv10014483m.g, Thhalv10010784m.g, Thhalv10006738m.g, Thhalv10019631m.g, Thhalv10025764m.g, Thhalv10010460m.g, Thhalv10009689m.g, Thhalv10017191m.g,
Thhalv10009966m.g, Thhalv10003847m.g, Thhalv10027995m.g, Thhalv10012715m.g, Thhalv10012624m.g, Thhalv10000943m.g, Thhalv10009918m.g, Thhalv10023507m.g, Thhalv10012461m.g, Thhalv10011291m.g, Thhalv10014763m.g, Thhalv10012894m.g, Thhalv10017882m.g, Thhalv10023900m.g, Thhalv10002018m.g, Thhalv10009604m.g, Thhalv10017389m.g, Thhalv10024413m.g, Thhalv10002373m.g, Thhalv10005371m.g, Thhalv10015067m.g, Thhalv10002543m.g, Thhalv10005202m.g, Thhalv10027504m.g, Thhalv10009965m.g,
Thhalv10014755m.g, Thhalv10007261m.g, Thhalv10001716m.g, Thhalv10001895m.g, Thhalv10019411m.g, Thhalv10025247m.g, Thhalv10020503m.g, Thhalv10019748m.g, Thhalv10022901m.g, Thhalv10011229m.g, Thhalv10003841m.g, Thhalv10015174m.g, Thhalv10006712m.g, Thhalv10009100m.g, Thhalv10010268m.g, Thhalv10023053m.g, Thhalv10021860m.g, Thhalv10015629m.g, Thhalv10014095m.g, Thhalv10012955m.g, Thhalv10013783m.g, Thhalv10005777m.g, Thhalv10014031m.g, Thhalv10012826m.g, Thhalv10000405m.g,
Thhalv10006504m.g, Thhalv10027764m.g, Thhalv10014736m.g, Thhalv10018180m.g, Thhalv10015987m.g, Thhalv10023967m.g, Thhalv10010910m.g, Thhalv10018193m.g, Thhalv10017574m.g, Thhalv10018711m.g, Thhalv10019197m.g, Thhalv10004539m.g, Thhalv10007724m.g, Thhalv10022387m.g, Thhalv10027581m.g, Thhalv10000838m.g, Thhalv10011551m.g, Thhalv10021118m.g, Thhalv10010243m.g, Thhalv10003540m.g, Thhalv10010982m.g, Thhalv10023853m.g, Thhalv10004831m.g, Thhalv10007138m.g, Thhalv10003360m.g,
Thhalv10028574m.g, Thhalv10020803m.g, Thhalv10020724m.g, Thhalv10004095m.g, Thhalv10000754m.g, Thhalv10001733m.g, Thhalv10012677m.g, Thhalv10006994m.g, Thhalv10013569m.g, Thhalv10008859m.g, Thhalv10012678m.g, Thhalv10004012m.g, Thhalv10009429m.g, Thhalv10011678m.g, Thhalv10027425m.g, Thhalv10015851m.g, Thhalv10012645m.g, Thhalv10001797m.g, Thhalv10026342m.g, Thhalv10022999m.g, Thhalv10021088m.g, Thhalv10024628m.g, Thhalv10026538m.g, Thhalv10012416m.g, Thhalv10014978m.g,
Thhalv10002734m.g, Thhalv10019207m.g, Thhalv10026533m.g, Thhalv10028437m.g, Thhalv10001110m.g, Thhalv10004147m.g, Thhalv10005977m.g, Thhalv10029154m.g, Thhalv10024251m.g, Thhalv10019863m.g, Thhalv10029450m.g, Thhalv10018990m.g, Thhalv10028089m.g, Thhalv10015370m.g, Thhalv10012033m.g, Thhalv10013351m.g, Thhalv10012497m.g, Thhalv10028025m.g, Thhalv10001791m.g, Thhalv10022370m.g, Thhalv10013124m.g, Thhalv10024865m.g, Thhalv10021010m.g, Thhalv10023145m.g, Thhalv10023617m.g,
Thhalv10001731m.g, Thhalv10015847m.g, Thhalv10009191m.g, Thhalv10006695m.g, Thhalv10022092m.g, Thhalv10003706m.g, Thhalv10007925m.g, Thhalv10008034m.g, Thhalv10005610m.g, Thhalv10007629m.g, Thhalv10024709m.g, Thhalv10020222m.g, Thhalv10009847m.g, Thhalv10018005m.g, Thhalv10028864m.g, Thhalv10015040m.g, Thhalv10000795m.g, Thhalv10017475m.g, Thhalv10021931m.g, Thhalv10017635m.g, Thhalv10013842m.g, Thhalv10020154m.g, Thhalv10019879m.g, Thhalv10028744m.g, Thhalv10002067m.g,
Thhalv10026939m.g, Thhalv10012783m.g, Thhalv10010849m.g, Thhalv10010807m.g, Thhalv10008786m.g, Thhalv10009773m.g, Thhalv10003732m.g, Thhalv10022032m.g, Thhalv10024275m.g, Thhalv10020789m.g, Thhalv10002625m.g, Thhalv10016172m.g, Thhalv10016407m.g, Thhalv10018303m.g, Thhalv10027834m.g, Thhalv10016863m.g, Thhalv10028472m.g, Thhalv10016819m.g, Thhalv10005455m.g, Thhalv10011990m.g, Thhalv10005900m.g, Thhalv10020182m.g, Thhalv10010781m.g, Thhalv10021543m.g, Thhalv10019987m.g,
Thhalv10018951m.g, Thhalv10008988m.g, Thhalv10028857m.g, Thhalv10027858m.g, Thhalv10025570m.g, Thhalv10028436m.g, Thhalv10022222m.g, Thhalv10020429m.g, Thhalv10001749m.g, Thhalv10018532m.g, Thhalv10004934m.g, Thhalv10019903m.g, Thhalv10027899m.g, Thhalv10010298m.g, Thhalv10020072m.g, Thhalv10000394m.g, Thhalv10014588m.g, Thhalv10023493m.g, Thhalv10013887m.g, Thhalv10000244m.g, Thhalv10019764m.g, Thhalv10016090m.g, Thhalv10008150m.g, Thhalv10000007m.g, Thhalv10004738m.g,
Thhalv10000120m.g, Thhalv10019441m.g, Thhalv10006858m.g, Thhalv10027958m.g, Thhalv10019566m.g, Thhalv10000314m.g, Thhalv10003154m.g, Thhalv10010283m.g, Thhalv10002434m.g, Thhalv10013490m.g, Thhalv10010445m.g, Thhalv10008448m.g, Thhalv10014581m.g, Thhalv10023141m.g, Thhalv10019452m.g, Thhalv10010064m.g, Thhalv10024246m.g, Thhalv10006660m.g, Thhalv10001804m.g, Thhalv10004985m.g, Thhalv10018817m.g, Thhalv10025276m.g, Thhalv10023405m.g, Thhalv10009912m.g, Thhalv10024336m.g,
Thhalv10006007m.g, Thhalv10017874m.g, Thhalv10025588m.g, Thhalv10021263m.g, Thhalv10000739m.g, Thhalv10010478m.g, Thhalv10015110m.g, Thhalv10016033m.g, Thhalv10021414m.g, Thhalv10019558m.g, Thhalv10007891m.g, Thhalv10007705m.g, Thhalv10025202m.g, Thhalv10011051m.g, Thhalv10000981m.g, Thhalv10017988m.g, Thhalv10018033m.g, Thhalv10000297m.g, Thhalv10014833m.g, Thhalv10020805m.g, Thhalv10012615m.g, Thhalv10021920m.g, Thhalv10004896m.g, Thhalv10002843m.g, Thhalv10019487m.g,
Thhalv10014355m.g, Thhalv10028952m.g, Thhalv10021455m.g, Thhalv10024542m.g, Thhalv10022626m.g, Thhalv10015286m.g, Thhalv10000843m.g, Thhalv10003129m.g, Thhalv10016179m.g, Thhalv10010015m.g, Thhalv10000928m.g, Thhalv10003779m.g, Thhalv10014152m.g, Thhalv10008262m.g, Thhalv10010675m.g, Thhalv10001040m.g, Thhalv10015891m.g, Thhalv10006190m.g, Thhalv10004428m.g, Thhalv10021622m.g, Thhalv10007076m.g, Thhalv10023633m.g, Thhalv10007847m.g, Thhalv10025562m.g, Thhalv10013957m.g,
Thhalv10022647m.g, Thhalv10012251m.g, Thhalv10017865m.g, Thhalv10011891m.g, Thhalv10028937m.g, Thhalv10005309m.g, Thhalv10001611m.g, Thhalv10016099m.g, Thhalv10014536m.g, Thhalv10004981m.g, Thhalv10024552m.g, Thhalv10015291m.g, Thhalv10023251m.g, Thhalv10022119m.g, Thhalv10022776m.g, Thhalv10001491m.g, Thhalv10003046m.g, Thhalv10017628m.g, Thhalv10011054m.g, Thhalv10002514m.g, Thhalv10005492m.g, Thhalv10006523m.g, Thhalv10017735m.g, Thhalv10000058m.g, Thhalv10007194m.g,
Thhalv10023291m.g, Thhalv10027439m.g, Thhalv10026100m.g, Thhalv10026407m.g, Thhalv10027613m.g, Thhalv10010906m.g, Thhalv10024937m.g, Thhalv10006552m.g, Thhalv10016859m.g, Thhalv10018129m.g, Thhalv10011294m.g, Thhalv10005085m.g, Thhalv10028131m.g, Thhalv10005862m.g, Thhalv10019824m.g, Thhalv10008938m.g, Thhalv10021544m.g, Thhalv10003773m.g, Thhalv10025826m.g, Thhalv10018644m.g, Thhalv10027659m.g, Thhalv10024228m.g, Thhalv10018021m.g, Thhalv10002595m.g, Thhalv10015380m.g,
Thhalv10016518m.g, Thhalv10028170m.g, Thhalv10006956m.g, Thhalv10021877m.g, Thhalv10008888m.g, Thhalv10024490m.g, Thhalv10026627m.g, Thhalv10018098m.g, Thhalv10021359m.g, Thhalv10009436m.g, Thhalv10004427m.g, Thhalv10010065m.g, Thhalv10026034m.g, Thhalv10002461m.g, Thhalv10012661m.g, Thhalv10018458m.g, Thhalv10028856m.g, Thhalv10014435m.g, Thhalv10020819m.g, Thhalv10004067m.g, Thhalv10004732m.g, Thhalv10001424m.g, Thhalv10006638m.g, Thhalv10008095m.g, Thhalv10013720m.g,
Thhalv10024574m.g, Thhalv10028775m.g, Thhalv10016181m.g, Thhalv10001921m.g, Thhalv10024648m.g, Thhalv10026095m.g, Thhalv10024269m.g, Thhalv10020435m.g, Thhalv10026361m.g, Thhalv10024215m.g, Thhalv10020073m.g, Thhalv10018307m.g, Thhalv10026036m.g, Thhalv10024402m.g, Thhalv10005280m.g, Thhalv10020380m.g, Thhalv10010196m.g, Thhalv10006889m.g, Thhalv10004987m.g, Thhalv10007060m.g, Thhalv10009524m.g, Thhalv10013155m.g, Thhalv10025330m.g, Thhalv10001044m.g, Thhalv10024519m.g,
Thhalv10025993m.g, Thhalv10024253m.g, Thhalv10013378m.g, Thhalv10007428m.g, Thhalv10018443m.g, Thhalv10018561m.g, Thhalv10005426m.g, Thhalv10019131m.g, Thhalv10022555m.g, Thhalv10001970m.g, Thhalv10007927m.g, Thhalv10014432m.g, Thhalv10005757m.g, Thhalv10004509m.g, Thhalv10010100m.g, Thhalv10014809m.g, Thhalv10013334m.g, Thhalv10000442m.g, Thhalv10018189m.g, Thhalv10004002m.g, Thhalv10003853m.g, Thhalv10004767m.g, Thhalv10017984m.g, Thhalv10011512m.g, Thhalv10016260m.g,
Thhalv10013940m.g, Thhalv10004024m.g, Thhalv10011709m.g, Thhalv10013445m.g, Thhalv10023847m.g, Thhalv10018224m.g, Thhalv10008352m.g, Thhalv10013049m.g, Thhalv10009078m.g, Thhalv10016081m.g, Thhalv10000227m.g, Thhalv10017687m.g, Thhalv10022017m.g, Thhalv10011061m.g, Thhalv10007200m.g, Thhalv10008868m.g, Thhalv10006529m.g, Thhalv10003389m.g, Thhalv10003404m.g, Thhalv10007960m.g, Thhalv10021129m.g, Thhalv10004676m.g, Thhalv10020261m.g, Thhalv10015320m.g, Thhalv10005667m.g,
Thhalv10008387m.g, Thhalv10000730m.g, Thhalv10027193m.g, Thhalv10002135m.g, Thhalv10002989m.g, Thhalv10023777m.g, Thhalv10017534m.g, Thhalv10022737m.g, Thhalv10008404m.g, Thhalv10015483m.g, Thhalv10015812m.g, Thhalv10006358m.g, Thhalv10010585m.g, Thhalv10025013m.g, Thhalv10025165m.g, Thhalv10002235m.g, Thhalv10025847m.g, Thhalv10026371m.g, Thhalv10020982m.g, Thhalv10000057m.g, Thhalv10014107m.g, Thhalv10001087m.g, Thhalv10011480m.g, Thhalv10009914m.g, Thhalv10025116m.g,
Thhalv10014640m.g, Thhalv10008264m.g, Thhalv10009063m.g, Thhalv10002682m.g, Thhalv10014980m.g, Thhalv10018096m.g, Thhalv10000956m.g, Thhalv10022536m.g, Thhalv10027071m.g, Thhalv10021648m.g, Thhalv10009742m.g, Thhalv10022886m.g, Thhalv10020112m.g, Thhalv10001247m.g, Thhalv10012255m.g, Thhalv10008144m.g, Thhalv10020682m.g, Thhalv10028522m.g, Thhalv10008335m.g, Thhalv10022158m.g, Thhalv10002172m.g, Thhalv10016860m.g, Thhalv10005368m.g, Thhalv10019230m.g, Thhalv10025560m.g,
Thhalv10016442m.g, Thhalv10006736m.g, Thhalv10029033m.g, Thhalv10002468m.g, Thhalv10001488m.g, Thhalv10021097m.g, Thhalv10016112m.g, Thhalv10016348m.g, Thhalv10025164m.g, Thhalv10025380m.g, Thhalv10007329m.g, Thhalv10004791m.g, Thhalv10014679m.g, Thhalv10003355m.g

Targets with a motif in a conserved element (1383):
Thhalv10000051m.g, Thhalv10000084m.g, Thhalv10000085m.g, Thhalv10000105m.g, Thhalv10000137m.g, Thhalv10000167m.g, Thhalv10000180m.g, Thhalv10000197m.g, Thhalv10000204m.g, Thhalv10000221m.g, Thhalv10000252m.g, Thhalv10000267m.g, Thhalv10000275m.g, Thhalv10000300m.g, Thhalv10000312m.g, Thhalv10000326m.g, Thhalv10000365m.g, Thhalv10000369m.g, Thhalv10000391m.g, Thhalv10000395m.g, Thhalv10000443m.g, Thhalv10000536m.g, Thhalv10000556m.g, Thhalv10000568m.g, Thhalv10000578m.g,
Thhalv10000627m.g, Thhalv10000637m.g, Thhalv10000663m.g, Thhalv10000731m.g, Thhalv10000776m.g, Thhalv10000819m.g, Thhalv10000852m.g, Thhalv10000857m.g, Thhalv10000867m.g, Thhalv10000907m.g, Thhalv10000909m.g, Thhalv10000923m.g, Thhalv10001019m.g, Thhalv10001037m.g, Thhalv10001076m.g, Thhalv10001078m.g, Thhalv10001106m.g, Thhalv10001158m.g, Thhalv10001175m.g, Thhalv10001225m.g, Thhalv10001269m.g, Thhalv10001274m.g, Thhalv10001283m.g, Thhalv10001294m.g, Thhalv10001303m.g,
Thhalv10001359m.g, Thhalv10001399m.g, Thhalv10001410m.g, Thhalv10001415m.g, Thhalv10001421m.g, Thhalv10001426m.g, Thhalv10001438m.g, Thhalv10001455m.g, Thhalv10001456m.g, Thhalv10001514m.g, Thhalv10001528m.g, Thhalv10001633m.g, Thhalv10001634m.g, Thhalv10001638m.g, Thhalv10001667m.g, Thhalv10001677m.g, Thhalv10001683m.g, Thhalv10001764m.g, Thhalv10001774m.g, Thhalv10001783m.g, Thhalv10001809m.g, Thhalv10001824m.g, Thhalv10001846m.g, Thhalv10001852m.g, Thhalv10001876m.g,
Thhalv10001881m.g, Thhalv10001936m.g, Thhalv10001948m.g, Thhalv10001957m.g, Thhalv10001971m.g, Thhalv10002003m.g, Thhalv10002004m.g, Thhalv10002069m.g, Thhalv10002114m.g, Thhalv10002120m.g, Thhalv10002121m.g, Thhalv10002308m.g, Thhalv10002315m.g, Thhalv10002374m.g, Thhalv10002382m.g, Thhalv10002403m.g, Thhalv10002433m.g, Thhalv10002440m.g, Thhalv10002446m.g, Thhalv10002490m.g, Thhalv10002494m.g, Thhalv10002495m.g, Thhalv10002594m.g, Thhalv10002616m.g, Thhalv10002635m.g,
Thhalv10002661m.g, Thhalv10002672m.g, Thhalv10002675m.g, Thhalv10002680m.g, Thhalv10002699m.g, Thhalv10002717m.g, Thhalv10002719m.g, Thhalv10002722m.g, Thhalv10002839m.g, Thhalv10002944m.g, Thhalv10003016m.g, Thhalv10003034m.g, Thhalv10003193m.g, Thhalv10003206m.g, Thhalv10003262m.g, Thhalv10003310m.g, Thhalv10003357m.g, Thhalv10003390m.g, Thhalv10003396m.g, Thhalv10003485m.g, Thhalv10003537m.g, Thhalv10003553m.g, Thhalv10003595m.g, Thhalv10003601m.g, Thhalv10003618m.g,
Thhalv10003627m.g, Thhalv10003647m.g, Thhalv10003664m.g, Thhalv10003682m.g, Thhalv10003711m.g, Thhalv10003718m.g, Thhalv10003720m.g, Thhalv10003765m.g, Thhalv10003780m.g, Thhalv10003791m.g, Thhalv10003796m.g, Thhalv10003808m.g, Thhalv10003838m.g, Thhalv10003839m.g, Thhalv10003843m.g, Thhalv10003863m.g, Thhalv10003865m.g, Thhalv10003869m.g, Thhalv10003891m.g, Thhalv10003894m.g, Thhalv10003918m.g, Thhalv10003926m.g, Thhalv10003965m.g, Thhalv10003967m.g, Thhalv10003981m.g,
Thhalv10004027m.g, Thhalv10004053m.g, Thhalv10004096m.g, Thhalv10004098m.g, Thhalv10004137m.g, Thhalv10004167m.g, Thhalv10004188m.g, Thhalv10004208m.g, Thhalv10004256m.g, Thhalv10004267m.g, Thhalv10004282m.g, Thhalv10004329m.g, Thhalv10004336m.g, Thhalv10004358m.g, Thhalv10004361m.g, Thhalv10004409m.g, Thhalv10004442m.g, Thhalv10004444m.g, Thhalv10004481m.g, Thhalv10004489m.g, Thhalv10004491m.g, Thhalv10004516m.g, Thhalv10004522m.g, Thhalv10004534m.g, Thhalv10004575m.g,
Thhalv10004582m.g, Thhalv10004604m.g, Thhalv10004626m.g, Thhalv10004628m.g, Thhalv10004640m.g, Thhalv10004663m.g, Thhalv10004678m.g, Thhalv10004692m.g, Thhalv10004693m.g, Thhalv10004703m.g, Thhalv10004752m.g, Thhalv10004757m.g, Thhalv10004765m.g, Thhalv10004784m.g, Thhalv10004788m.g, Thhalv10004830m.g, Thhalv10004844m.g, Thhalv10004851m.g, Thhalv10004852m.g, Thhalv10004873m.g, Thhalv10004890m.g, Thhalv10004913m.g, Thhalv10004931m.g, Thhalv10004944m.g, Thhalv10004956m.g,
Thhalv10004975m.g, Thhalv10004988m.g, Thhalv10004991m.g, Thhalv10004993m.g, Thhalv10004994m.g, Thhalv10005016m.g, Thhalv10005022m.g, Thhalv10005042m.g, Thhalv10005090m.g, Thhalv10005107m.g, Thhalv10005114m.g, Thhalv10005127m.g, Thhalv10005131m.g, Thhalv10005184m.g, Thhalv10005217m.g, Thhalv10005256m.g, Thhalv10005259m.g, Thhalv10005272m.g, Thhalv10005310m.g, Thhalv10005325m.g, Thhalv10005335m.g, Thhalv10005349m.g, Thhalv10005369m.g, Thhalv10005373m.g, Thhalv10005407m.g,
Thhalv10005448m.g, Thhalv10005453m.g, Thhalv10005456m.g, Thhalv10005464m.g, Thhalv10005471m.g, Thhalv10005495m.g, Thhalv10005582m.g, Thhalv10005613m.g, Thhalv10005694m.g, Thhalv10005715m.g, Thhalv10005725m.g, Thhalv10005726m.g, Thhalv10005730m.g, Thhalv10005734m.g, Thhalv10005769m.g, Thhalv10005775m.g, Thhalv10005794m.g, Thhalv10005797m.g, Thhalv10005800m.g, Thhalv10005804m.g, Thhalv10005821m.g, Thhalv10005828m.g, Thhalv10005830m.g, Thhalv10005837m.g, Thhalv10005923m.g,
Thhalv10005939m.g, Thhalv10005955m.g, Thhalv10005963m.g, Thhalv10005971m.g, Thhalv10006009m.g, Thhalv10006014m.g, Thhalv10006023m.g, Thhalv10006048m.g, Thhalv10006051m.g, Thhalv10006060m.g, Thhalv10006093m.g, Thhalv10006095m.g, Thhalv10006096m.g, Thhalv10006098m.g, Thhalv10006114m.g, Thhalv10006115m.g, Thhalv10006150m.g, Thhalv10006173m.g, Thhalv10006183m.g, Thhalv10006216m.g, Thhalv10006226m.g, Thhalv10006233m.g, Thhalv10006266m.g, Thhalv10006276m.g, Thhalv10006334m.g,
Thhalv10006348m.g, Thhalv10006361m.g, Thhalv10006389m.g, Thhalv10006410m.g, Thhalv10006430m.g, Thhalv10006436m.g, Thhalv10006440m.g, Thhalv10006463m.g, Thhalv10006472m.g, Thhalv10006482m.g, Thhalv10006499m.g, Thhalv10006502m.g, Thhalv10006526m.g, Thhalv10006567m.g, Thhalv10006570m.g, Thhalv10006579m.g, Thhalv10006597m.g, Thhalv10006627m.g, Thhalv10006631m.g, Thhalv10006636m.g, Thhalv10006639m.g, Thhalv10006642m.g, Thhalv10006672m.g, Thhalv10006677m.g, Thhalv10006694m.g,
Thhalv10006729m.g, Thhalv10006737m.g, Thhalv10006786m.g, Thhalv10006798m.g, Thhalv10006826m.g, Thhalv10006845m.g, Thhalv10006867m.g, Thhalv10006897m.g, Thhalv10006899m.g, Thhalv10006918m.g, Thhalv10006946m.g, Thhalv10006947m.g, Thhalv10006954m.g, Thhalv10006987m.g, Thhalv10007003m.g, Thhalv10007021m.g, Thhalv10007047m.g, Thhalv10007065m.g, Thhalv10007083m.g, Thhalv10007091m.g, Thhalv10007131m.g, Thhalv10007149m.g, Thhalv10007154m.g, Thhalv10007188m.g, Thhalv10007193m.g,
Thhalv10007203m.g, Thhalv10007219m.g, Thhalv10007232m.g, Thhalv10007256m.g, Thhalv10007278m.g, Thhalv10007283m.g, Thhalv10007287m.g, Thhalv10007288m.g, Thhalv10007294m.g, Thhalv10007298m.g, Thhalv10007328m.g, Thhalv10007345m.g, Thhalv10007358m.g, Thhalv10007383m.g, Thhalv10007389m.g, Thhalv10007446m.g, Thhalv10007501m.g, Thhalv10007504m.g, Thhalv10007517m.g, Thhalv10007545m.g, Thhalv10007553m.g, Thhalv10007575m.g, Thhalv10007576m.g, Thhalv10007582m.g, Thhalv10007608m.g,
Thhalv10007614m.g, Thhalv10007648m.g, Thhalv10007694m.g, Thhalv10007707m.g, Thhalv10007709m.g, Thhalv10007711m.g, Thhalv10007716m.g, Thhalv10007720m.g, Thhalv10007735m.g, Thhalv10007737m.g, Thhalv10007778m.g, Thhalv10007790m.g, Thhalv10007791m.g, Thhalv10007792m.g, Thhalv10007802m.g, Thhalv10007812m.g, Thhalv10007826m.g, Thhalv10007833m.g, Thhalv10007861m.g, Thhalv10007879m.g, Thhalv10007899m.g, Thhalv10007900m.g, Thhalv10007923m.g, Thhalv10007930m.g, Thhalv10007948m.g
